Pathway: D-Amino acid metabolism - Bacillus selenitireducens
KEGG pathway bse00470
Organism: Bacillus selenitireducens (Prokaryotes > Bacteria > Bacilli > Salisediminibacterium)
Projected from a reference pathway through KEGG orthologs, so not all of it need apply to this organism.
Class: Metabolism > Metabolism of other amino acids

Reactions:
* D-Ornithine <=> 5-Amino-2-oxopentanoic acid. D-Ornithine + 2-Oxo acid <=> 5-Amino-2-oxopentanoic acid + D-Amino acid (R02459, EC 2.6.1.21). Catalysed by D-alanine transaminase: Bsel_2011.
* D-Arginine <=> 5-Guanidino-2-oxopentanoate. D-Arginine + 2-Oxo acid <=> 5-Guanidino-2-oxopentanoate + D-Amino acid (R02924, EC 2.6.1.21). Catalysed by D-alanine transaminase: Bsel_2011.
* L-Alanine <=> D-Alanine (R00401, EC 5.1.1.1). Catalysed by alanine racemase: Bsel_0530.
* D-Alanine <=> Pyruvate. D-Alanine + 2-Oxoglutarate <=> Pyruvate + D-Glutamate (R01148, EC 2.6.1.21). Catalysed by D-alanine transaminase: Bsel_2011.
* D-Alanine => D-Alanyl-D-alanine. ATP + 2 D-Alanine <=> ADP + Orthophosphate + D-Alanyl-D-alanine (R01150, EC 6.3.2.4). Catalysed by D-alanine-D-alanine ligase: Bsel_0708, Bsel_1849.
* D-Alanine <=> Pyruvate. D-Amino acid + Pyruvate <=> 2-Oxo acid + D-Alanine (R01344, EC 2.6.1.21). Catalysed by D-alanine transaminase: Bsel_2011.
* L-Aspartate <=> D-Aspartate (R00491, EC 5.1.1.13). Catalysed by aspartate racemase: Bsel_3253.
* D-Glutamine => D-Glutamate. D-Glutamine + H2O <=> D-Glutamate + Ammonia (R01579, EC 3.5.1.2). Catalysed by glutaminase: Bsel_2939; phosphoribosylformylglycinamidine synthase subunit PurQ / glutaminase: Bsel_0693.
* D-Glutamate => UDP-N-acetylmuramoyl-L-alanyl-D-glutamate. ATP + UDP-N-acetylmuramoyl-L-alanine + D-Glutamate <=> ADP + Orthophosphate + UDP-N-acetylmuramoyl-L-alanyl-D-glutamate (R02783, EC 6.3.2.9). Catalysed by UDP-N-acetylmuramoylalanine--D-glutamate ligase: Bsel_1653.
* L-Glutamate <=> D-Glutamate (R00260, EC 5.1.1.3). Catalysed by glutamate racemase: Bsel_1410.
* D-Phenylalanine <=> Phenylpyruvate. D-Phenylalanine + 2-Oxoglutarate <=> Phenylpyruvate + D-Glutamate (R01582, EC 2.6.1.21). Catalysed by D-alanine transaminase: Bsel_2011.
* D-Proline => 5-Aminopentanoate. 5-Aminopentanoate <=> D-Proline (R02825, EC 1.21.4.1). Catalysed by D-proline reductase (dithiol) PrdB: Bsel_0470.
* LL-2,6-Diaminoheptanedioate <=> meso-2,6-Diaminoheptanedioate (R02735, EC 5.1.1.7). Catalysed by diaminopimelate epimerase: Bsel_2404.
* meso-2,6-Diaminoheptanedioate => L-Lysine. meso-2,6-Diaminoheptanedioate <=> L-Lysine + CO2 (R00451, EC 4.1.1.20). Catalysed by diaminopimelate decarboxylase: Bsel_2195.
* D-Lysine => 6-Amino-2-oxohexanoate. D-Lysine + 2-Oxo acid <=> 6-Amino-2-oxohexanoate + D-Amino acid (R02851, EC 2.6.1.21). Catalysed by D-alanine transaminase: Bsel_2011.
